A KEGG organism pathway
Organism: Dermacentor albipictus (winter tick) (Eukaryotes > Animals > other Arthropods > Chelicerates)
Projected from a reference pathway through KEGG orthologs, so not all of it need apply to this organism.

Reactions
Naphthalene => (1S,2R)-Naphthalene 1,2-oxide + (1R,2S)-Naphthalene 1,2-oxide. Naphthalene + NADPH + Oxygen + H+ <=> (1R,2S)-Naphthalene 1,2-oxide + NADP+ + H2O (R07000, EC 1.14.14.1). Catalysed by cytochrome P450 family 1 subfamily A1: 135897753, 135909650, 135911586.
(1R,2S)-Naphthalene 1,2-oxide => (1R)-Hydroxy-(2R)-glutathionyl-1,2-dihydronaphthalene. (1R,2S)-Naphthalene 1,2-oxide + Glutathione <=> (1R)-Hydroxy-(2R)-glutathionyl-1,2-dihydronaphthalene (R07002, EC 2.5.1.18). Catalysed by glutathione S-transferase: 135896138, 135897746, 135897896, 135899614, 135899813, 135900955, 135900956, 135900957, 135900958, 135900959, 135900960, 135900962, 135900977, 135900978, 135900980, 135900981, 135901012, 135901013, 135907832, 135908075, 135909534, 135912523, 135912524, 135912525, 135912526, 135912527, 135912533, 135912555, 135912567, 135912568, 135912569, 135912570, 135913836, 135913843, 135913844, 135913845, 135913853, 135915753, 135915754, 135918264, 139046721, 139055469, 139055545, 139055994, 139060068; glutathione S-transferase kappa 1: 139048859.
1,2-Dihydronaphthalene-1,2-diol => Naphthalene-1,2-diol. 1,2-Dihydronaphthalene-1,2-diol + NADP+ <=> Naphthalene-1,2-diol + NADPH + H+ (R07015, EC 1.3.1.20). Catalysed by dihydrodiol dehydrogenase / D-xylose 1-dehydrogenase (NADP): 135913584, 135914028.
(1S,2R)-Naphthalene 1,2-oxide => (1R)-Glutathionyl-(2R)-hydroxy-1,2-dihydronaphthalene. (1S,2R)-Naphthalene 1,2-oxide + Glutathione <=> (1R)-Glutathionyl-(2R)-hydroxy-1,2-dihydronaphthalene (R07003, EC 2.5.1.18). Catalysed by glutathione S-transferase: 135896138, 135897746, 135897896, 135899614, 135899813, 135900955, 135900956, 135900957, 135900958, 135900959, 135900960, 135900962, 135900977, 135900978, 135900980, 135900981, 135901012, 135901013, 135907832, 135908075, 135909534, 135912523, 135912524, 135912525, 135912526, 135912527, 135912533, 135912555, 135912567, 135912568, 135912569, 135912570, 135913836, 135913843, 135913844, 135913845, 135913853, 135915753, 135915754, 135918264, 139046721, 139055469, 139055545, 139055994, 139060068; glutathione S-transferase kappa 1: 139048859.
(1S,2R)-Naphthalene 1,2-oxide => (1S)-Hydroxy-(2S)-glutathionyl-1,2-dihydronaphthalene. (1S,2R)-Naphthalene 1,2-oxide + Glutathione <=> (1S)-Hydroxy-(2S)-glutathionyl-1,2-dihydronaphthalene (R07004, EC 2.5.1.18). Catalysed by glutathione S-transferase: 135896138, 135897746, 135897896, 135899614, 135899813, 135900955, 135900956, 135900957, 135900958, 135900959, 135900960, 135900962, 135900977, 135900978, 135900980, 135900981, 135901012, 135901013, 135907832, 135908075, 135909534, 135912523, 135912524, 135912525, 135912526, 135912527, 135912533, 135912555, 135912567, 135912568, 135912569, 135912570, 135913836, 135913843, 135913844, 135913845, 135913853, 135915753, 135915754, 135918264, 139046721, 139055469, 139055545, 139055994, 139060068; glutathione S-transferase kappa 1: 139048859.
Naphthalene => (1S,2R)-Naphthalene 1,2-oxide + (1R,2S)-Naphthalene 1,2-oxide. Naphthalene + NADPH + Oxygen + H+ <=> (1S,2R)-Naphthalene 1,2-oxide + NADP+ + H2O (R07001, EC 1.14.14.1). Catalysed by cytochrome P450 family 1 subfamily A1: 135897753, 135909650, 135911586.
1-Nitronaphthalene => 1-Nitronaphthalene-5,6-oxide + 1-Nitronaphthalene-7,8-oxide. 1-Nitronaphthalene + NADPH + Oxygen + H+ <=> 1-Nitronaphthalene-7,8-oxide + NADP+ + H2O (R07021, EC 1.14.14.1). Catalysed by cytochrome P450 family 1 subfamily A1: 135897753, 135909650, 135911586.
1-Nitronaphthalene-7,8-oxide => 1-Nitro-7-hydroxy-8-glutathionyl-7,8-dihydronaphthalene. 1-Nitronaphthalene-7,8-oxide + Glutathione <=> 1-Nitro-7-hydroxy-8-glutathionyl-7,8-dihydronaphthalene (R07023, EC 2.5.1.18). Catalysed by glutathione S-transferase: 135896138, 135897746, 135897896, 135899614, 135899813, 135900955, 135900956, 135900957, 135900958, 135900959, 135900960, 135900962, 135900977, 135900978, 135900980, 135900981, 135901012, 135901013, 135907832, 135908075, 135909534, 135912523, 135912524, 135912525, 135912526, 135912527, 135912533, 135912555, 135912567, 135912568, 135912569, 135912570, 135913836, 135913843, 135913844, 135913845, 135913853, 135915753, 135915754, 135918264, 139046721, 139055469, 139055545, 139055994, 139060068; glutathione S-transferase kappa 1: 139048859.
1-Nitronaphthalene-7,8-oxide => 1-Nitro-7-glutathionyl-8-hydroxy-7,8-dihydronaphthalene. 1-Nitronaphthalene-7,8-oxide + Glutathione <=> 1-Nitro-7-glutathionyl-8-hydroxy-7,8-dihydronaphthalene (R07024, EC 2.5.1.18). Catalysed by glutathione S-transferase: 135896138, 135897746, 135897896, 135899614, 135899813, 135900955, 135900956, 135900957, 135900958, 135900959, 135900960, 135900962, 135900977, 135900978, 135900980, 135900981, 135901012, 135901013, 135907832, 135908075, 135909534, 135912523, 135912524, 135912525, 135912526, 135912527, 135912533, 135912555, 135912567, 135912568, 135912569, 135912570, 135913836, 135913843, 135913844, 135913845, 135913853, 135915753, 135915754, 135918264, 139046721, 139055469, 139055545, 139055994, 139060068; glutathione S-transferase kappa 1: 139048859.
1-Nitronaphthalene-5,6-oxide => 1-Nitro-5-hydroxy-6-glutathionyl-5,6-dihydronaphthalene. 1-Nitronaphthalene-5,6-oxide + Glutathione <=> 1-Nitro-5-hydroxy-6-glutathionyl-5,6-dihydronaphthalene (R07025, EC 2.5.1.18). Catalysed by glutathione S-transferase: 135896138, 135897746, 135897896, 135899614, 135899813, 135900955, 135900956, 135900957, 135900958, 135900959, 135900960, 135900962, 135900977, 135900978, 135900980, 135900981, 135901012, 135901013, 135907832, 135908075, 135909534, 135912523, 135912524, 135912525, 135912526, 135912527, 135912533, 135912555, 135912567, 135912568, 135912569, 135912570, 135913836, 135913843, 135913844, 135913845, 135913853, 135915753, 135915754, 135918264, 139046721, 139055469, 139055545, 139055994, 139060068; glutathione S-transferase kappa 1: 139048859.
1-Nitronaphthalene-5,6-oxide => 1-Nitro-5-glutathionyl-6-hydroxy-5,6-dihydronaphthalene. 1-Nitronaphthalene-5,6-oxide + Glutathione <=> 1-Nitro-5-glutathionyl-6-hydroxy-5,6-dihydronaphthalene (R07026, EC 2.5.1.18). Catalysed by glutathione S-transferase: 135896138, 135897746, 135897896, 135899614, 135899813, 135900955, 135900956, 135900957, 135900958, 135900959, 135900960, 135900962, 135900977, 135900978, 135900980, 135900981, 135901012, 135901013, 135907832, 135908075, 135909534, 135912523, 135912524, 135912525, 135912526, 135912527, 135912533, 135912555, 135912567, 135912568, 135912569, 135912570, 135913836, 135913843, 135913844, 135913845, 135913853, 135915753, 135915754, 135918264, 139046721, 139055469, 139055545, 139055994, 139060068; glutathione S-transferase kappa 1: 139048859.
1-Nitronaphthalene => 1-Nitronaphthalene-5,6-oxide + 1-Nitronaphthalene-7,8-oxide. 1-Nitronaphthalene + NADPH + Oxygen + H+ <=> 1-Nitronaphthalene-5,6-oxide + NADP+ + H2O (R07022, EC 1.14.14.1). Catalysed by cytochrome P450 family 1 subfamily A1: 135897753, 135909650, 135911586.
Bromobenzene-3,4-oxide => 3,4-Dihydro-3-hydroxy-4-S-glutathionyl bromobenzene. Bromobenzene-3,4-oxide + Glutathione <=> 3,4-Dihydro-3-hydroxy-4-S-glutathionyl bromobenzene (R07069, EC 2.5.1.18). Catalysed by glutathione S-transferase: 135896138, 135897746, 135897896, 135899614, 135899813, 135900955, 135900956, 135900957, 135900958, 135900959, 135900960, 135900962, 135900977, 135900978, 135900980, 135900981, 135901012, 135901013, 135907832, 135908075, 135909534, 135912523, 135912524, 135912525, 135912526, 135912527, 135912533, 135912555, 135912567, 135912568, 135912569, 135912570, 135913836, 135913843, 135913844, 135913845, 135913853, 135915753, 135915754, 135918264, 139046721, 139055469, 139055545, 139055994, 139060068; glutathione S-transferase kappa 1: 139048859.
Bromobenzene-2,3-oxide => 2,3-Dihydro-2-S-glutathionyl-3-hydroxy bromobenzene. Bromobenzene-2,3-oxide + Glutathione <=> 2,3-Dihydro-2-S-glutathionyl-3-hydroxy bromobenzene (R07070, EC 2.5.1.18). Catalysed by glutathione S-transferase: 135896138, 135897746, 135897896, 135899614, 135899813, 135900955, 135900956, 135900957, 135900958, 135900959, 135900960, 135900962, 135900977, 135900978, 135900980, 135900981, 135901012, 135901013, 135907832, 135908075, 135909534, 135912523, 135912524, 135912525, 135912526, 135912527, 135912533, 135912555, 135912567, 135912568, 135912569, 135912570, 135913836, 135913843, 135913844, 135913845, 135913853, 135915753, 135915754, 135918264, 139046721, 139055469, 139055545, 139055994, 139060068; glutathione S-transferase kappa 1: 139048859.
Benzo[a]pyrene => Benzo[a]pyrene-4,5-oxide + Benzo[a]pyrene-9,10-oxide + Benzo[a]pyrene-7,8-oxide. Benzo[a]pyrene + NADPH + Oxygen + H+ <=> Benzo[a]pyrene-9,10-oxide + NADP+ + H2O (R07079, EC 1.14.14.1). Catalysed by cytochrome P450 family 1 subfamily A1: 135897753, 135909650, 135911586.
Benzo[a]pyrene-7,8-dihydrodiol => 7,8-Dihydro-7-hydroxy-8-S-glutathionyl-benzo[a]pyrene. Benzo[a]pyrene-7,8-dihydrodiol + Glutathione <=> 7,8-Dihydro-7-hydroxy-8-S-glutathionyl-benzo[a]pyrene + H2O (R07084, EC 2.5.1.18). Catalysed by glutathione S-transferase: 135896138, 135897746, 135897896, 135899614, 135899813, 135900955, 135900956, 135900957, 135900958, 135900959, 135900960, 135900962, 135900977, 135900978, 135900980, 135900981, 135901012, 135901013, 135907832, 135908075, 135909534, 135912523, 135912524, 135912525, 135912526, 135912527, 135912533, 135912555, 135912567, 135912568, 135912569, 135912570, 135913836, 135913843, 135913844, 135913845, 135913853, 135915753, 135915754, 135918264, 139046721, 139055469, 139055545, 139055994, 139060068; glutathione S-transferase kappa 1: 139048859.
Benzo[a]pyrene-7,8-dihydrodiol => Benzo[a]pyrene-7,8-dihydrodiol-9,10-oxide. Benzo[a]pyrene-7,8-dihydrodiol + NADPH + Oxygen + H+ <=> Benzo[a]pyrene-7,8-dihydrodiol-9,10-oxide + NADP+ + H2O (R07085, EC 1.14.14.1). Catalysed by cytochrome P450 family 1 subfamily A1: 135897753, 135909650, 135911586.
9-Hydroxybenzo[a]pyrene => 9-Hydroxybenzo[a]pyrene-4,5-oxide. 9-Hydroxybenzo[a]pyrene + NADPH + Oxygen + H+ <=> 9-Hydroxybenzo[a]pyrene-4,5-oxide + NADP+ + H2O (R07087, EC 1.14.14.1). Catalysed by cytochrome P450 family 1 subfamily A1: 135897753, 135909650, 135911586.
Benzo[a]pyrene-4,5-oxide => 4,5-Dihydro-4-hydroxy-5-S-glutathionyl-benzo[a]pyrene. Benzo[a]pyrene-4,5-oxide + Glutathione <=> 4,5-Dihydro-4-hydroxy-5-S-glutathionyl-benzo[a]pyrene (R07083, EC 2.5.1.18). Catalysed by glutathione S-transferase: 135896138, 135897746, 135897896, 135899614, 135899813, 135900955, 135900956, 135900957, 135900958, 135900959, 135900960, 135900962, 135900977, 135900978, 135900980, 135900981, 135901012, 135901013, 135907832, 135908075, 135909534, 135912523, 135912524, 135912525, 135912526, 135912527, 135912533, 135912555, 135912567, 135912568, 135912569, 135912570, 135913836, 135913843, 135913844, 135913845, 135913853, 135915753, 135915754, 135918264, 139046721, 139055469, 139055545, 139055994, 139060068; glutathione S-transferase kappa 1: 139048859.
Benzo[a]pyrene => Benzo[a]pyrene-4,5-oxide + Benzo[a]pyrene-9,10-oxide + Benzo[a]pyrene-7,8-oxide. Benzo[a]pyrene + NADPH + Oxygen + H+ <=> Benzo[a]pyrene-7,8-oxide + NADP+ + H2O (R07080, EC 1.14.14.1). Catalysed by cytochrome P450 family 1 subfamily A1: 135897753, 135909650, 135911586.
Benzo[a]pyrene => Benzo[a]pyrene-4,5-oxide + Benzo[a]pyrene-9,10-oxide + Benzo[a]pyrene-7,8-oxide. Benzo[a]pyrene + NADPH + Oxygen + H+ <=> Benzo[a]pyrene-4,5-oxide + NADP+ + H2O (R07081, EC 1.14.14.1). Catalysed by cytochrome P450 family 1 subfamily A1: 135897753, 135909650, 135911586.
2,2-Dichloroacetaldehyde => S-(2,2-Dichloro-1-hydroxy)ethyl glutathione. 2,2-Dichloroacetaldehyde + Glutathione <=> S-(2,2-Dichloro-1-hydroxy)ethyl glutathione (R07091, EC 2.5.1.18). Catalysed by glutathione S-transferase: 135896138, 135897746, 135897896, 135899614, 135899813, 135900955, 135900956, 135900957, 135900958, 135900959, 135900960, 135900962, 135900977, 135900978, 135900980, 135900981, 135901012, 135901013, 135907832, 135908075, 135909534, 135912523, 135912524, 135912525, 135912526, 135912527, 135912533, 135912555, 135912567, 135912568, 135912569, 135912570, 135913836, 135913843, 135913844, 135913845, 135913853, 135915753, 135915754, 135918264, 139046721, 139055469, 139055545, 139055994, 139060068; glutathione S-transferase kappa 1: 139048859.
1,1-Dichloroethylene epoxide => 2-(S-Glutathionyl)acetyl chloride. 1,1-Dichloroethylene epoxide + Glutathione <=> 2-(S-Glutathionyl)acetyl chloride + Hydrochloric acid (R07092, EC 2.5.1.18). Catalysed by glutathione S-transferase: 135896138, 135897746, 135897896, 135899614, 135899813, 135900955, 135900956, 135900957, 135900958, 135900959, 135900960, 135900962, 135900977, 135900978, 135900980, 135900981, 135901012, 135901013, 135907832, 135908075, 135909534, 135912523, 135912524, 135912525, 135912526, 135912527, 135912533, 135912555, 135912567, 135912568, 135912569, 135912570, 135913836, 135913843, 135913844, 135913845, 135913853, 135915753, 135915754, 135918264, 139046721, 139055469, 139055545, 139055994, 139060068; glutathione S-transferase kappa 1: 139048859.
2-(S-Glutathionyl)acetyl chloride => 2-(S-Glutathionyl)acetyl glutathione. 2-(S-Glutathionyl)acetyl chloride + Glutathione <=> 2-(S-Glutathionyl)acetyl glutathione + Hydrochloric acid (R07094, EC 2.5.1.18). Catalysed by glutathione S-transferase: 135896138, 135897746, 135897896, 135899614, 135899813, 135900955, 135900956, 135900957, 135900958, 135900959, 135900960, 135900962, 135900977, 135900978, 135900980, 135900981, 135901012, 135901013, 135907832, 135908075, 135909534, 135912523, 135912524, 135912525, 135912526, 135912527, 135912533, 135912555, 135912567, 135912568, 135912569, 135912570, 135913836, 135913843, 135913844, 135913845, 135913853, 135915753, 135915754, 135918264, 139046721, 139055469, 139055545, 139055994, 139060068; glutathione S-transferase kappa 1: 139048859.
Chloroacetyl chloride => S-(2-Chloroacetyl)glutathione. Chloroacetyl chloride + Glutathione <=> S-(2-Chloroacetyl)glutathione + Hydrochloric acid (R07093, EC 2.5.1.18). Catalysed by glutathione S-transferase: 135896138, 135897746, 135897896, 135899614, 135899813, 135900955, 135900956, 135900957, 135900958, 135900959, 135900960, 135900962, 135900977, 135900978, 135900980, 135900981, 135901012, 135901013, 135907832, 135908075, 135909534, 135912523, 135912524, 135912525, 135912526, 135912527, 135912533, 135912555, 135912567, 135912568, 135912569, 135912570, 135913836, 135913843, 135913844, 135913845, 135913853, 135915753, 135915754, 135918264, 139046721, 139055469, 139055545, 139055994, 139060068; glutathione S-transferase kappa 1: 139048859.
Trichloroethene => TCE epoxide. Trichloroethene + NADPH + Oxygen + H+ <=> TCE epoxide + NADP+ + H2O (R07098, EC 1.14.14.1). Catalysed by cytochrome P450 family 1 subfamily A1: 135897753, 135909650, 135911586.
Trichloroethene <=> Chloral. Trichloroethene + NADPH + Oxygen + H+ <=> Chloral + NADP+ + H2O (R07099, EC 1.14.14.1). Catalysed by cytochrome P450 family 1 subfamily A1: 135897753, 135909650, 135911586.
Chloral hydrate => Trichloroacetate. Chloral hydrate + NAD+ <=> Trichloroacetate + NADH + H+ (R07104, EC 1.2.1.5). Catalysed by aldehyde dehydrogenase (NAD(P)+): Aldh-III (139049679).
Chloral hydrate => Trichloroethanol. Chloral hydrate + NADH + H+ <=> Trichloroethanol + NAD+ + H2O (R07105, EC 1.1.1.1). Catalysed by S-(hydroxymethyl)glutathione dehydrogenase / alcohol dehydrogenase: Fdh (135906460), 135906471.
Trichloroethene => S-(1,2-Dichlorovinyl)glutathione. Trichloroethene + Glutathione <=> S-(1,2-Dichlorovinyl)glutathione + Hydrochloric acid (R07100, EC 2.5.1.18). Catalysed by glutathione S-transferase: 135896138, 135897746, 135897896, 135899614, 135899813, 135900955, 135900956, 135900957, 135900958, 135900959, 135900960, 135900962, 135900977, 135900978, 135900980, 135900981, 135901012, 135901013, 135907832, 135908075, 135909534, 135912523, 135912524, 135912525, 135912526, 135912527, 135912533, 135912555, 135912567, 135912568, 135912569, 135912570, 135913836, 135913843, 135913844, 135913845, 135913853, 135915753, 135915754, 135918264, 139046721, 139055469, 139055545, 139055994, 139060068; glutathione S-transferase kappa 1: 139048859.
2-Bromoacetaldehyde => S-(Formylmethyl)glutathione. 2-Bromoacetaldehyde + Glutathione <=> S-(Formylmethyl)glutathione + Hydrobromic acid (R07116, EC 2.5.1.18). Catalysed by glutathione S-transferase: 135896138, 135897746, 135897896, 135899614, 135899813, 135900955, 135900956, 135900957, 135900958, 135900959, 135900960, 135900962, 135900977, 135900978, 135900980, 135900981, 135901012, 135901013, 135907832, 135908075, 135909534, 135912523, 135912524, 135912525, 135912526, 135912527, 135912533, 135912555, 135912567, 135912568, 135912569, 135912570, 135913836, 135913843, 135913844, 135913845, 135913853, 135915753, 135915754, 135918264, 139046721, 139055469, 139055545, 139055994, 139060068; glutathione S-transferase kappa 1: 139048859.
1,2-Dibromoethane => Glutathione episulfonium ion. 1,2-Dibromoethane + Glutathione + H+ <=> Glutathione episulfonium ion + 2 Hydrobromic acid (R07113, EC 2.5.1.18). Catalysed by glutathione S-transferase: 135896138, 135897746, 135897896, 135899614, 135899813, 135900955, 135900956, 135900957, 135900958, 135900959, 135900960, 135900962, 135900977, 135900978, 135900980, 135900981, 135901012, 135901013, 135907832, 135908075, 135909534, 135912523, 135912524, 135912525, 135912526, 135912527, 135912533, 135912555, 135912567, 135912568, 135912569, 135912570, 135913836, 135913843, 135913844, 135913845, 135913853, 135915753, 135915754, 135918264, 139046721, 139055469, 139055545, 139055994, 139060068; glutathione S-transferase kappa 1: 139048859.
Aflatoxin B1-exo-8,9-epoxide => Aflatoxin B1exo-8,9-epoxide-GSH. Aflatoxin B1-exo-8,9-epoxide + Glutathione <=> Aflatoxin B1exo-8,9-epoxide-GSH (R09409, EC 2.5.1.18). Catalysed by glutathione S-transferase: 135896138, 135897746, 135897896, 135899614, 135899813, 135900955, 135900956, 135900957, 135900958, 135900959, 135900960, 135900962, 135900977, 135900978, 135900980, 135900981, 135901012, 135901013, 135907832, 135908075, 135909534, 135912523, 135912524, 135912525, 135912526, 135912527, 135912533, 135912555, 135912567, 135912568, 135912569, 135912570, 135913836, 135913843, 135913844, 135913845, 135913853, 135915753, 135915754, 135918264, 139046721, 139055469, 139055545, 139055994, 139060068; glutathione S-transferase kappa 1: 139048859.
trans-3,4-Dihydro-3,4-dihydroxy-7,12-dimethylbenz[a]anthracene => (1aalpha,2beta,3alpha,11calpha)-1a,2,3,11c-Tetrahydro-6,11-dimethylbenzo[6,7]phenanthro[3,4-b]oxirene-2,3-diol. trans-3,4-Dihydro-3,4-dihydroxy-7,12-dimethylbenz[a]anthracene + Oxygen + NADPH + H+ <=> (1aalpha,2beta,3alpha,11calpha)-1a,2,3,11c-Tetrahydro-6,11-dimethylbenzo[6,7]phenanthro[3,4-b]oxirene-2,3-diol + H2O + NADP+ (R09418, EC 1.14.14.1). Catalysed by cytochrome P450 family 1 subfamily A1: 135897753, 135909650, 135911586.
4-(N-Nitrosomethylamino)-1-(3-pyridyl)-1-butanone => 4-(Methylnitrosamino)-1-(3-pyridyl)-1-butanol. 4-(N-Nitrosomethylamino)-1-(3-pyridyl)-1-butanone + NADPH + H+ <=> 4-(Methylnitrosamino)-1-(3-pyridyl)-1-butanol + NADP+ (R09420, EC 1.1.1.184). Catalysed by carbonyl reductase 1: 135900296, 135900299, 135900338.
4-(N-Nitrosomethylamino)-1-(3-pyridyl)-1-butanone => 4-Hydroxy-4-(methylnitrosoamino)-1-(3-pyridinyl)-1-butanone. 4-(N-Nitrosomethylamino)-1-(3-pyridyl)-1-butanone + Oxygen + NADPH + H+ <=> 4-Hydroxy-4-(methylnitrosoamino)-1-(3-pyridinyl)-1-butanone + H2O + NADP+ (R09423, EC 1.14.14.1). Catalysed by cytochrome P450 family 1 subfamily A1: 135897753, 135909650, 135911586.
7-Hydroxymethyl-12-methylbenz[a]anthracene => 7-Hydroxymethyl-12-methylbenz[a]anthracene sulfate. 7-Hydroxymethyl-12-methylbenz[a]anthracene + 3'-Phosphoadenylyl sulfate <=> 7-Hydroxymethyl-12-methylbenz[a]anthracene sulfate + Adenosine 3',5'-bisphosphate (R09444, EC 2.8.2.14). Catalysed by bile-salt sulfotransferase: 135897222, 135897231, 135906824, 135909472, 135909482, 139052797.
7,12-Dimethylbenz[a]anthracene => 7,12-Dimethylbenz[a]anthracene 5,6-oxide. 7,12-Dimethylbenz[a]anthracene + Oxygen + NADPH + H+ <=> 7,12-Dimethylbenz[a]anthracene 5,6-oxide + H2O + NADP+ (R09442, EC 1.14.14.1). Catalysed by cytochrome P450 family 1 subfamily A1: 135897753, 135909650, 135911586.

Name of this pathway: Metabolism of xenobiotics by cytochrome P450 - Dermacentor albipictus (winter tick)
KEGG pathway dalb00980
Class: Metabolism > Xenobiotics biodegradation and metabolism
